Organism: Homo sapiens

Predicted complexes listed under this subunit:
ACKR3, [this subunit], ATP5MF [hu.MAP]
ATP5PF, [this subunit], ATP5F1E [hu.MAP]
ATP5PF, [this subunit], ATP5MF, ATP5F1E [hu.MAP]
ACKR3, [this subunit], TAS2R41, ZDHHC22 [hu.MAP3]
ATP5F1B, [this subunit], ATP5MC3, ATP5F1E [hu.MAP3]
ATP5PF, HTR1E, [this subunit], ATP5MF, ATP5F1E [hu.MAP]
ATP5PF, ACKR3, [this subunit], ATP5MF, ATP5F1E [hu.MAP]
ATP5PF, ACKR3, HTR1E, [this subunit], ATP5MF, ATP5F1E [hu.MAP]
MT-ATP6, ATP5PF, [this subunit], ATP5MF, ATP5F1E, ATP5ME, TAS2R41, PIGM [hu.MAP2]
GUCY2C, ACKR3, [this subunit], ATP5MC3, ATP5F1E, TAS2R41, MOG, SLC35F1, ZDHHC22, ATP5IF1 [hu.MAP3]

Subunit: ATP5F1D